MapMan bin: Solute transport > carrier-mediated transport > MTCC-type transporter activities > S-adenosylmethionine transporter *(SAMTL)
Species: Solanum tuberosum
Database: MapMan bin assignment (Mercator4 v7, UniTato)
Identifier: 24.2.13.7
Parent bin: Solute transport > carrier-mediated transport > MTCC-type transporter activities

Genes assigned to this bin (2):
- Soltu.DM.04G019390
- Soltu.DM.04G019400
